Organism: Hyphomonas chukchiensis. Proteins placed by automatic annotation (unreviewed entries).

Member: glucose-6-phosphate isomerase (EC 5.3.1.9). Genes: pgi (HY30_09160, A0A062UCW0)
  alpha-D-glucose 6-phosphate = beta-D-fructose 6-phosphate [RHEA:11816]
Member: triose-phosphate isomerase (EC 5.3.1.1). Genes: tpiA (HY30_10355, A0A062U6G9)
  D-glyceraldehyde 3-phosphate = dihydroxyacetone phosphate [RHEA:18585]
Member: phosphoenolpyruvate carboxykinase (ATP) (EC 4.1.1.49). Genes: pckA (HY30_03145, A0A062UCD8)
  oxaloacetate + ATP = phosphoenolpyruvate + ADP + CO2 [RHEA:18617]

Pathway: gluconeogenesis (carbohydrate biosynthesis) in Hyphomonas chukchiensis.
